Pre-NOTCH Processing in Golgi

Organism: Sus scrofa
Source: Reactome R-SSC-1912420

Inferred computationally, by protein orthology, from the curated human pathway; names of forms and residue numbers follow that pathway's proteins.

Part of: Pre-NOTCH Expression and Processing

PMID: 10459009, 20197277, 8681805, 1295745, 10366590, 20170518, 10935626, 8293978, 9653148, 9727485, 10935637, 9244302, 1764995, 9187150, 11707585, 19701457, 7918097, 10669757, 11135303

Steps:

Reaction 1: Mature NOTCH heterodimer traffics to the plasma membrane
NOTCH4 [Golgi membrane] → NOTCH4 [plasma membrane]
Negative regulators: TMED2 [endoplasmic reticulum-Golgi intermediate compartment membrane]
Where:
  NOTCH4 = complex of NOTCH4(1337-2003), 12xFucT-8xGlcS-6xFucS-NOTCH4(24-1336)
  12xFucT-8xGlcS-6xFucS-NOTCH4(24-1336): with O-fucosyl-L-threonine at 40, O-fucosyl-L-serine at 79, O-fucosyl-L-serine at 210, O-fucosyl-L-threonine at 248, O-fucosyl-L-threonine at 290, O-fucosyl-L-threonine at 331, O-fucosyl-L-threonine at 369, O-fucosyl-L-serine at 451, O-fucosyl-L-threonine at 489, O-fucosyl-L-serine at 603, O-fucosyl-L-threonine at 705, O-fucosyl-L-serine at 743, O-fucosyl-L-threonine at 781, O-fucosyl-L-threonine at 820, O-fucosyl-L-threonine at 944, O-fucosyl-L-threonine at 982, O-fucosyl-L-threonine at 1060, O-fucosyl-L-serine at 1145, O-glucosyl-L-serine at 481, O-glucosyl-L-serine at 519, O-glucosyl-L-serine at 557, O-glucosyl-L-serine at 595, O-glucosyl-L-serine at 697, O-glucosyl-L-serine at 735, O-glucosyl-L-serine at 974, O-glucosyl-L-serine at 1052
PMID: 9244302, 10366590, 11135303

Genes (2): NOTCH4, TMED2